Tetrahydrofolate biosynthesis in Gossypium laxum

Class: Cofactor biosynthesis. Proteins placed by automatic annotation (unreviewed entries).

Sub-pathway: 2-amino-4-hydroxy-6-hydroxymethyl-7,8-dihydropteridine diphosphate from 7,8-dihydroneopterin triphosphate
Step 3 of 4: dihydroneopterin aldolase (EC 4.1.2.25). Genes: Golax_018240 (A0A7J8Z2X8), Golax_002634 (A0A7J9ARU1)
  7,8-dihydroneopterin = 6-hydroxymethyl-7,8-dihydropterin + glycolaldehyde [RHEA:10540]

Sub-pathway: 7,8-dihydrofolate from 2-amino-4-hydroxy-6-hydroxymethyl-7,8-dihydropteridine diphosphate and 4-aminobenzoate
Step 1 of 2: dihydropteroate synthase (EC 2.5.1.15); 2-amino-4-hydroxy-6-hydroxymethyldihydropteridine diphosphokinase (EC 2.7.6.3). Genes: Golax_005939 (A0A7J9A3Q4)
  (7,8-dihydropterin-6-yl)methyl diphosphate + 4-aminobenzoate = 7,8-dihydropteroate + diphosphate [RHEA:19949]
  6-hydroxymethyl-7,8-dihydropterin + ATP = (7,8-dihydropterin-6-yl)methyl diphosphate + AMP + H(+) [RHEA:11412]

Sub-pathway: 5,6,7,8-tetrahydrofolate from 7,8-dihydrofolate
Step 1 of 1: dihydrofolate reductase (EC 1.5.1.3); thymidylate synthase (EC 2.1.1.45). Genes: Golax_011193 (A0A7J8ZJV4)
  (6S)-5,6,7,8-tetrahydrofolate + NADP(+) = 7,8-dihydrofolate + NADPH + H(+) [RHEA:15009]
  dUMP + (6R)-5,10-methylene-5,6,7,8-tetrahydrofolate = 7,8-dihydrofolate + dTMP [RHEA:12104]

Not placed at a step:
Other members. Genes: Golax_017357 (A0A7J8Z004), Golax_008202 (A0A7J9AAN8)
